One subsystem of EMBL GEMs Kaistia soli DSM 19436, a genome-scale metabolic model of Kaistia soli DSM 19436: 3 reactions and 1 gene.
The model file names no subsystems; reactions are grouped by the subsystem or pathway that their identifiers have in BiGG, VMH, KEGG or MetaCyc, so a group may be only a fragment of its pathway.

- H2O + Mannotetraose → D-Mannose + Mannotriose (beta-1,4) in the cytosol. Mannase, encoded by WP_084526892.1.
- H2O + Mannotriose (beta-1,4) → D-Mannose + Mannobiose (beta-1,4) in the cytosol. Mannase, encoded by WP_084526892.1.
- H2O + Mannobiose (beta-1,4) → 2 D-Mannose in the cytosol. Mannase, encoded by WP_084526892.1.

Subsystem: Mannan Metabolism